MapMan bin: Photosynthesis > photophosphorylation > cytochrome b6/f complex > assembly > CCS cytochrome f/c6 maturation system (system II)
Species: Oryza sativa Japonica Group
Database: MapMan bin assignment (MapMan store resource 541)
Identifier: 1.1.2.9.2
Parent bin: Photosynthesis > photophosphorylation > cytochrome b6/f complex > assembly
Child terms with annotated genes: Photosynthesis > photophosphorylation > cytochrome b6/f complex > assembly > CCS cytochrome f/c6 maturation system (system II) > assembly factor (CcsA) (2); Photosynthesis > photophosphorylation > cytochrome b6/f complex > assembly > CCS cytochrome f/c6 maturation system (system II) > assembly factor (Ccs1/CcsB) (1); Photosynthesis > photophosphorylation > cytochrome b6/f complex > assembly > CCS cytochrome f/c6 maturation system (system II) > assembly factor (Ccs5/CcdA) (2)

Photosynthesis > photophosphorylation > cytochrome b6/f complex > assembly > CCS cytochrome f/c6 maturation system (system II) > assembly factor (CcsA) (2):
- LOC_Os06g46434
- p0c377|ccsa_orysj

Photosynthesis > photophosphorylation > cytochrome b6/f complex > assembly > CCS cytochrome f/c6 maturation system (system II) > assembly factor (Ccs1/CcsB) (1):
LOC4334251

Photosynthesis > photophosphorylation > cytochrome b6/f complex > assembly > CCS cytochrome f/c6 maturation system (system II) > assembly factor (Ccs5/CcdA) (2):
LOC4349738, LOC9266150
